One subsystem of EMBL GEMs Lactobacillus saniviri JCM 17471 DSM 24301, a genome-scale metabolic model of Lactobacillus saniviri JCM 17471 DSM 24301: 54 reactions and 36 genes.
The model file names no subsystems; reactions are grouped by the subsystem or pathway that their identifiers have in BiGG, VMH, KEGG or MetaCyc, so a group may be only a fragment of its pathway.

reaction | equation | compartment | EC | gene rule | PMID
2hh24dd hydratase | H2O + 2-Hydroxyhepta-2-4-dienedioate => 2,4-Dihydroxyhept-2-enedioate | cytosol | - | WP_082395324.1 | -
2,4-dihydroxyhept-2-ene-1,7-dioic acid aldolase | 2,4-Dihydroxyhept-2-enedioate => Pyruvate + Succinic semialdehyde | cytosol | 4.1.2.52 | - | -
5-dehydro-D-gluconate reductase | 5-Dehydro-D-gluconate + H+ + NADPH <=> D-Gluconate + NADP+ | cytosol | 1.1.1.69 | WP_054777525.1 | -
Arbutin 6-phosphate glucohydrolase | Arbutin 6-phosphate + H2O => D-Glucose 6-phosphate + Hydroquinone | cytosol | 3.2.1.86 | WP_054778003.1 | -
Phosphoglucomutase | D-Glucose 1-phosphate <=> D-Glucose 6-phosphate | cytosol | 5.4.2.5 | WP_054776521.1 | -
Alpha,alpha-trehalose-phosphate synthase (UDP-forming) | D-Glucose 6-phosphate + UDPglucose => H+ + Alpha,alpha'-Trehalose 6-phosphate + UDP | cytosol | 2.4.1.15 | - | -
Trehalose-6-phosphate hydrolase | H2O + Alpha,alpha'-Trehalose 6-phosphate => D-Glucose 6-phosphate + D-Glucose | cytosol | 3.2.1.93 | WP_054777480.1 or WP_054777483.1 | -
Acetyl-CoA:acetoacetyl-CoA transferase | Acetoacetate + Acetyl-CoA => Acetoacetyl-CoA + Acetate | cytosol | 2.8.3.8 | - | -
N-Acetylneuraminate lyase | N-Acetylneuraminate => N-Acetyl-D-mannosamine + Pyruvate | cytosol | 4.1.3.3 | - | -
N-acetyl-D-mannosamine kinase | N-Acetyl-D-mannosamine + ATP => N-Acetyl-D-mannosamine 6-phosphate + ADP + H+ | cytosol | 2.7.1.60 | WP_054777409.1 | -
N-acetylmannosamine 6-phosphate epimerase | N-Acetyl-D-mannosamine 6-phosphate <=> N-Acetyl-D-glucosamine 6-phosphate | cytosol | 5.1.3.9 | WP_054777037.1 | -
N-acetylglucosamine-6-phosphate deacetylase | N-Acetyl-D-glucosamine 6-phosphate + H2O => Acetate + D-Glucosamine 6-phosphate | cytosol | 3.5.1.25 | WP_054778069.1 | -
Glucosamine-6-phosphate deaminase | D-Glucosamine 6-phosphate + H2O => D-Fructose 6-phosphate + Ammonium | cytosol | 3.5.99.6 | WP_054777301.1 or WP_054777316.1 | -
D-fructose 6-phosphate phosphatase | D-Fructose 6-phosphate + H2O => D-Fructose + Phosphate | cytosol | - | WP_054776569.1 | -
Hexokinase (D-fructose:ATP) | ATP + D-Fructose => ADP + D-Fructose 6-phosphate + H+ | cytosol | 2.7.1.4 | WP_054778090.1 | -
Mannitol-1-phosphate 5-dehydrogenase | D-Mannitol 1-phosphate + NAD+ <=> D-Fructose 6-phosphate + H+ + NADH | cytosol | 1.1.1.17 | WP_054777298.1 | -
Mannose-6-phosphate isomerase | D-Mannose 6-phosphate <=> D-Fructose 6-phosphate | cytosol | 5.3.1.8 | WP_054777565.1 | -
L-fucose isomerase | D Arabinose <=> D-Ribulose | cytosol | 5.3.1.3 | WP_054777494.1 | -
6-phospho-beta-glucosidase | H2O + 6pgg c => D-Glucose 6-phosphate + D-Glucose | cytosol | - | WP_054778003.1 | -
2-dehydro-3-deoxygluconokinase | 2-Dehydro-3-deoxy-D-gluconate + ATP => 2-Dehydro-3-deoxy-D-gluconate 6-phosphate + ADP + H+ | cytosol | 2.7.1.45 | WP_054776600.1 | -
Deoxyribokinase | ATP + Deoxyribose => 2-Deoxy-D-ribose 5-phosphate + ADP + H+ | cytosol | 2.7.1.15 | WP_054778008.1 | -
Deoxyribose-phosphate aldolase | 2-Deoxy-D-ribose 5-phosphate => Acetaldehyde + Glyceraldehyde 3-phosphate | cytosol | 4.1.2.4 | WP_054777110.1 | -
Tagatose-bisphosphate aldolase | D-Tagatose 1,6-biphosphate <=> Dihydroxyacetone phosphate + Glyceraldehyde 3-phosphate | cytosol | 4.1.2.40 | - | -
Glycerol-3-phosphate dehydrogenase (NADP) | Glycerol 3-phosphate + NADP+ <=> Dihydroxyacetone phosphate + H+ + NADPH | cytosol | 1.1.1.94 | WP_054777408.1 | -
Fatty acid oxidation (Butanoyl-CoA ) | Butanoyl-CoA + FAD + H2O + NAD+ => Acetoacetyl-CoA + FADH2 + H+ + NADH | cytosol | - | - | -
Beta-fructofuranosidase | H2O + Sucrose 6-phosphate => D-Fructose + D-Glucose 6-phosphate | cytosol | 3.2.1.26 | WP_054778051.1 or WP_082395248.1 | -
Fructose-1-phosphate kinase | ATP + D-Fructose 1-phosphate => ADP + D-Fructose 1,6-bisphosphate + H+ | cytosol | 2.7.1.56 | WP_054776793.1 | -
Glycerol-3-phosphatase | Glycerol 3-phosphate + H2O => Glycerol + Phosphate | cytosol | 3.1.3.21 | WP_054776569.1 | -
Glycerol dehydrogenase | Glycerol + NAD+ => Dihydroxyacetone + H+ + NADH | cytosol | 1.1.1.6 | WP_054776618.1 or WP_054777628.1 | -
A-galactosidase (melibiose) | H2O + Melibiose => D-Galactose + D-Glucose | cytosol | 3.2.1.22 | WP_054777482.1 | -
Galactokinase | ATP + D-Galactose <=> ADP + Alpha-D-Galactose 1-phosphate + H+ | cytosol | 2.7.1.6 | - | -
Hydroxypyruvate reductase (NADH) | H+ + Hydroxypyruvate + NADH => (R)-Glycerate + NAD+ | cytosol | 1.1.1.81 | WP_082395272.1 | -
Ketoinositol reductase | Myo-Inositol + NADP+ <=> H+ + NADPH + 2-Inosose | cytosol | - | - | -
Maltodextrin glucosidase (maltoheptaose) | H2O + Maltoheptaose => D-Glucose + Maltohexaose | cytosol | 3.2.1.20 | WP_054777377.1 or WP_054777482.1 or WP_054777483.1 | -
Maltodextrin glucosidase (maltohexaose) | H2O + Maltohexaose => D-Glucose + Maltopentaose | cytosol | 3.2.1.20 | WP_054777377.1 or WP_054777482.1 or WP_054777483.1 | -
Maltodextrin glucosidase (maltopentaose) | H2O + Maltopentaose => D-Glucose + Maltotetraose | cytosol | 3.2.1.74 | WP_054777377.1 or WP_054777482.1 or WP_054777483.1 | -
Maltodextrin glucosidase (maltotetraose) | H2O + Maltotetraose => D-Glucose + Maltotriose | cytosol | - | WP_054777377.1 or WP_054777482.1 or WP_054777483.1 | -
Maltodextrin glucosidase (maltotriose) | H2O + Maltotriose => D-Glucose + Maltose | cytosol | 3.2.1.20 | WP_054777377.1 or WP_054777482.1 or WP_054777483.1 | -
2-Oxobutanoate formate lyase | 2-Oxobutanoate + CoA => Formate + Propanoyl-CoA | cytosol | 2.3.1.54 | WP_054776448.1 | -
Phosphate acetyltransferase | Phosphate + Propanoyl-CoA => CoA + Propanoyl phosphate | cytosol | 2.3.1.8 | WP_054776914.1 | -
Propionate kinase | ADP + Propanoyl phosphate <=> ATP + Propionate (n-C3:0) | cytosol | 2.7.2.15 | WP_054776896.1 | -
Acetate-CoA ligase (ADP-forming) | ATP + CoA + Propionate (n-C3:0) => ADP + Phosphate + Propanoyl-CoA | cytosol | 6.2.1.13 | - | -
Phosphofructokinase | ATP + D-Tagatose 6-phosphate => ADP + H+ + D-Tagatose 1,6-biphosphate | cytosol | 2.7.1.56 | WP_054776466.1 or WP_054776588.1 | -
Phosphoglycolate phosphatase | 2-Phosphoglycolate + H2O => Glycolate + Phosphate | cytosol | 3.1.3.18 | WP_054777972.1 | -
Glycolate oxidase | Glycolate + Ubiquinone-8 => Glyoxylate + Ubiquinol-8 | cytosol | - | - | -
Phosphomannomutase | D-Mannose 1-phosphate <=> D-Mannose 6-phosphate | cytosol | 5.4.2.8 | WP_054777407.1 | -
Mannose 6-phosphate phosphatase | H2O + D-Mannose 6-phosphate => D-Mannose + Phosphate | cytosol | - | WP_054776569.1 or WP_054776858.1 | -
Hexokinase (D-mannose:ATP) | ATP + D-Mannose => ADP + H+ + D-Mannose 6-phosphate | cytosol | 2.7.1.7 | - | -
Phosphopentomutase | Alpha-D-Ribose 1-phosphate <=> Alpha-D-Ribose 5-phosphate | cytosol | 5.4.2, 5.4.2.2, 5.4.2.7 | - | -
Ribose 5-phosphate phosphatase | H2O + Alpha-D-Ribose 5-phosphate => Phosphate + D-Ribose | cytosol | - | WP_054776569.1 | -
Ribokinase | ATP + D-Ribose => ADP + H+ + Alpha-D-Ribose 5-phosphate | cytosol | 2.7.1.15 | WP_054778008.1 | -
Sucrose hydrolyzing enzyme | H2O + Sucrose => D-Fructose + D-Glucose | cytosol | 3.2.1.48 | WP_054777483.1 or WP_054778051.1 or WP_082395248.1 | -
UDPglucose 4-epimerase | UDPglucose <=> UDPgalactose | cytosol | 5.1.3.2 | - | -
Uridine hydrolase | H2O + Uridine => D-Ribose + Uracil | cytosol | 3.2.2.3 | - | -

Subsystem: Alternate Carbon Metabolism